Tyrosine metabolism in Haloechinothrix alba DSM 45207
Subsystem of EMBL GEMs Haloechinothrix alba DSM 45207, a genome-scale metabolic model of Haloechinothrix alba DSM 45207. It holds 6 reactions and 5 genes.
The model file names no subsystems; reactions are grouped by the subsystem or pathway that their identifiers have in BiGG, VMH, KEGG or MetaCyc, so a group may be only a fragment of its pathway.

1. 4 Hydroxyphenylpyruvateoxygen oxidoreductase (34HPPOR), EC 1.13.11.27
   3-(4-Hydroxyphenyl)pyruvate + O2 -> CO2 + Homogentisate  (cytosol)
   Genes: WP_089299872.1

2. Homogentisateoxygen 1 2 oxidoreductase  decyclizing (HGNTOR), EC 1.13.11.5
   O2 + Homogentisate -> H+ + 4 Maleylacetoacetate  (cytosol)

3. Maleylacetoacetate isomerase (MACACI), EC 5.2.1.2
   4 Maleylacetoacetate -> 4 Fumarylacetoacetate  (cytosol)

4. Fumarylacetoacetase (FUMAC), EC 3.7.1.2
   H2O + 4 Fumarylacetoacetate -> Acetoacetate + Fumarate + H+  (cytosol)
   Genes: WP_089301068.1

5. 2-hydroxyhepta-2,4-diene-1,7-dioate isomerase (HHDDI)
   2-Hydroxyhepta-2-4-dienedioate <-> 2-Oxohept-3-ene-1,7-dioate  (cytosol)
   Genes: WP_089299966.1 or WP_089302544.1

6. 2-oxo-hept-3-ene-1,7-dioate hydratase (OHEDH), EC 4.2.1.-
   H2O + 2-Oxohept-3-ene-1,7-dioate -> 2,4-Dihydroxyhept-2-enedioate  (cytosol)
   Genes: WP_089303128.1

Genes: WP_089299872.1, WP_089301068.1, WP_089299966.1, WP_089302544.1, WP_089303128.1